Pathway: Glycine, serine and threonine metabolism - Haloarcula sp. JP-L23
KEGG pathway halj00260
Organism: Haloarcula sp. JP-L23 (Prokaryotes > Archaea > Methanobacteriota > Haloarcula)
Derived from the reference map by orthology, which does not show that the pathway is active here.
Class: Metabolism > Amino acid metabolism

Serine is derived from 3-phospho-D-glycerate, an intermediate of glycolysis, and glycine is derived from serine. Threonine is an essential amino acid, which animals cannot synthesize. In bacteria and plants, threonine is derived from aspartate.

## Threonine biosynthesis, aspartate => homoserine => threonine (module M00018, complete in this genome)
Step 1: L-Aspartate => 4-Phospho-L-aspartate. ATP + L-Aspartate <=> ADP + 4-Phospho-L-aspartate (R00480, EC 2.7.2.4). Catalysed by aspartate kinase: G9465_02430.
Step 2: 4-Phospho-L-aspartate => L-Aspartate 4-semialdehyde. L-Aspartate 4-semialdehyde + Orthophosphate + NADP+ <=> 4-Phospho-L-aspartate + NADPH + H+ (R02291, EC 1.2.1.11). Catalysed by aspartate-semialdehyde dehydrogenase: asd (G9465_10095).
Step 3: L-Aspartate 4-semialdehyde <=> L-Homoserine. L-Homoserine + NAD+ <=> L-Aspartate 4-semialdehyde + NADH + H+ (R01773, EC 1.1.1.3). Catalysed by homoserine dehydrogenase: G9465_05380, G9465_23935. Alternatively: L-Homoserine + NADP+ <=> L-Aspartate 4-semialdehyde + NADPH + H+ (R01775, EC 1.1.1.3). Catalysed by homoserine dehydrogenase: G9465_05380, G9465_23935.
Step 4: L-Homoserine => O-Phospho-L-homoserine. ATP + L-Homoserine <=> ADP + O-Phospho-L-homoserine (R01771, EC 2.7.1.39). Catalysed by homoserine kinase: G9465_16640.
Step 5: O-Phospho-L-homoserine => L-Threonine. O-Phospho-L-homoserine + H2O <=> L-Threonine + Orthophosphate (R01466, EC 4.2.3.1). Catalysed by threonine synthase: G9465_02450, G9465_09125, G9465_16265.

## Glycine cleavage system (module M00621, complete in this genome)
Step 1: Glycine + Lipoylprotein <=> [Protein]-S8-aminomethyldihydrolipoyllysine + CO2 (R03425, EC 1.4.4.2). Catalysed by glycine cleavage system P protein (glycine dehydrogenase) subunit 1: G9465_15240, G9465_21760; glycine cleavage system P protein (glycine dehydrogenase) subunit 2: G9465_15235, G9465_21765.
Step 2: [Protein]-S8-aminomethyldihydrolipoyllysine + Tetrahydrofolate <=> Dihydrolipoylprotein + 5,10-Methylenetetrahydrofolate + Ammonia (R04125, EC 2.1.2.10). Catalysed by glycine cleavage system T protein (aminomethyltransferase): G9465_05670, gcvT (G9465_15250), gcvT (G9465_21750).
Step 3: Dihydrolipoylprotein => Lipoylprotein. Dihydrolipoylprotein + NAD+ <=> Lipoylprotein + NADH + H+ (R03815, EC 1.8.1.4). Catalysed by dihydrolipoyl dehydrogenase: lpdA (G9465_01785), lpdA (G9465_21770).
Step 4: From the substrate of step 2: Glycine + Tetrahydrofolate => Ammonia + 5,10-Methylenetetrahydrofolate. Glycine + Tetrahydrofolate + NAD+ <=> 5,10-Methylenetetrahydrofolate + Ammonia + CO2 + NADH + H+ (R01221, EC 1.4.1.27). Catalysed by glycine cleavage system P protein (glycine dehydrogenase) subunit 1: G9465_15240, G9465_21760; glycine cleavage system P protein (glycine dehydrogenase) subunit 2: G9465_15235, G9465_21765; dihydrolipoyl dehydrogenase: lpdA; glycine cleavage system T protein (aminomethyltransferase): G9465_05670, gcvT; glycine cleavage system H protein: gcvH (G9465_15245), gcvH (G9465_21755).

## Betaine degradation, bacteria, betaine => pyruvate (module M00975, partly present)
Step 1: Betaine => N,N-Dimethylglycine. Reaction R13016. No gene is listed for this step.
Step 2: N,N-Dimethylglycine => Sarcosine. N,N-Dimethylglycine + Tetrahydrofolate + Oxygen <=> Sarcosine + 5,10-Methylenetetrahydrofolate + Hydrogen peroxide (R01564, EC 1.5.3.10). Catalysed by dimethylglycine oxidase: G9465_20185.
Step 3: Sarcosine => Glycine. Reaction R00610 or R12967 or R13029. No gene is listed for this step.
Step 4: Glycine <=> L-Serine. 5,10-Methylenetetrahydrofolate + Glycine + H2O <=> Tetrahydrofolate + L-Serine (R00945, EC 2.1.2.1). Catalysed by glycine hydroxymethyltransferase: G9465_12845, G9465_20220, G9465_21780, G9465_23445.
Step 5: L-Serine => Pyruvate. L-Serine <=> Pyruvate + Ammonia (R00220, EC 4.3.1.19). Catalysed by threonine dehydratase: G9465_03520, G9465_09860, G9465_20180, G9465_21745, G9465_23450.

## Serine biosynthesis, glycerate-3P => serine (module M00020, partly present)
Step 1: 3-Phospho-D-glycerate <=> 3-Phosphonooxypyruvate. 3-Phospho-D-glycerate + NAD+ <=> 3-Phosphonooxypyruvate + NADH + H+ (R01513, EC 1.1.1.95). Catalysed by D-3-phosphoglycerate dehydrogenase / 2-oxoglutarate reductase: G9465_02600, G9465_06300, G9465_16625, G9465_19965, G9465_23335, G9465_23955.
Step 2: 3-Phosphonooxypyruvate <=> O-Phospho-L-serine. Reaction R04173. No gene is listed for this step.
Step 3: O-Phospho-L-serine => L-Serine. O-Phospho-L-serine + H2O <=> L-Serine + Orthophosphate (R00582, EC 3.1.3.3). Catalysed by phosphoserine phosphatase: serB (G9465_02700), G9465_19550.

## Further reactions
L-Aspartate 4-semialdehyde => L-2,4-Diaminobutanoate. L-Glutamate + L-Aspartate 4-semialdehyde <=> 2-Oxoglutarate + L-2,4-Diaminobutanoate (R06977, EC 2.6.1.76). Catalysed by diaminobutyrate-2-oxoglutarate transaminase: G9465_02955.
L-2,4-Diaminobutanoate => 1,3-Diaminopropane. L-2,4-Diaminobutanoate <=> 1,3-Diaminopropane + CO2 (R07650, EC 4.1.1.86). Catalysed by L-2,4-diaminobutyrate decarboxylase: G9465_02950.
Sarcosine => Betaine. 2 S-Adenosyl-L-methionine + Sarcosine <=> 2 S-Adenosyl-L-homocysteine + Betaine (R10061, EC 2.1.1.157). Catalysed by sarcosine/dimethylglycine N-methyltransferase: G9465_06325.
Glycine <=> Glyoxylate. Glycine + 2-Oxoglutarate <=> Glyoxylate + L-Glutamate (R00372, EC 2.6.1.44). Catalysed by alanine-glyoxylate transaminase / serine-glyoxylate transaminase / serine-pyruvate transaminase: G9465_06550.
L-Threonine => 2-Oxobutanoate. L-Threonine <=> 2-Oxobutanoate + Ammonia (R00996, EC 4.3.1.19). Catalysed by threonine dehydratase: G9465_03520, G9465_09860, G9465_20180, G9465_21745, G9465_23450.
L-Serine <=> Hydroxypyruvate. L-Serine + Pyruvate <=> Hydroxypyruvate + L-Alanine (R00585, EC 2.6.1.51). Catalysed by alanine-glyoxylate transaminase / serine-glyoxylate transaminase / serine-pyruvate transaminase: G9465_06550.
L-Serine <=> Glycine. L-Serine + Glyoxylate <=> Hydroxypyruvate + Glycine (R00588, EC 2.6.1.45). Catalysed by alanine-glyoxylate transaminase / serine-glyoxylate transaminase / serine-pyruvate transaminase: G9465_06550.
L-Serine => L-Tryptophan. L-Serine + Indoleglycerol phosphate <=> L-Tryptophan + D-Glyceraldehyde 3-phosphate + H2O (R02722, EC 4.2.1.20). Catalysed by tryptophan synthase alpha chain: G9465_07470; tryptophan synthase beta chain: trpB (G9465_06780), trpB (G9465_07465).
D-Glycerate => 2-Phospho-D-glycerate. D-Glycerate + ATP <=> 2-Phospho-D-glycerate + ADP (R08572, EC 2.7.1.165). Catalysed by glycerate 2-kinase: G9465_21175.
2-Phospho-D-glycerate <=> 3-Phospho-D-glycerate (R01518, EC 5.4.2.11, 5.4.2.12). Catalysed by 2,3-bisphosphoglycerate-independent phosphoglycerate mutase: G9465_17095; 2,3-bisphosphoglycerate-dependent phosphoglycerate mutase: G9465_02200.

## Compounds on the reference map, across all species
CO2; Ammonia; Pyruvate; Glycine; Glyoxylate; L-Aspartate; L-Serine; L-Tryptophan; L-Cysteine; Tetrahydrofolate; 2-Oxobutanoate; Choline; 5,10-Methylenetetrahydrofolate; Hydroxypyruvate; L-Threonine; 3-Phospho-D-glycerate; Sarcosine; D-Glycerate; L-Homoserine; Creatine; 5-Aminolevulinate; L-Aspartate 4-semialdehyde; Methylglyoxal; Betaine aldehyde; Guanidinoacetate; 2-Phospho-D-glycerate; Betaine; D-Serine; 1,3-Diaminopropane; O-Phospho-L-serine; N,N-Dimethylglycine; O-Phospho-L-homoserine; [Protein]-S8-aminomethyldihydrolipoyllysine; Aminoacetone; Lipoylprotein; L-Cystathionine; Phosphatidylserine; Dihydrolipoylprotein; 4-Phospho-L-aspartate; (R)-1-Aminopropan-2-ol; 3-Phosphonooxypyruvate; L-2,4-Diaminobutanoate; L-2-Amino-3-oxobutanoic acid; L-Allothreonine; Ectoine; N(gamma)-Acetyldiaminobutyrate; 5-Hydroxyectoine; N(alpha)-Acetyl-L-2,4-diaminobutyrate

## Modules complete in this genome
Threonine biosynthesis, aspartate => homoserine => threonine (M00018)
Glycine cleavage system (M00621)

## Related pathways
Glycolysis / Gluconeogenesis; Citrate cycle (TCA cycle); Purine metabolism; Alanine, aspartate and glutamate metabolism; Cysteine and methionine metabolism; Valine, leucine and isoleucine biosynthesis; Lysine biosynthesis; Arginine and proline metabolism; Cyanoamino acid metabolism; D-Amino acid metabolism; Glycerophospholipid metabolism; Pyruvate metabolism; Glyoxylate and dicarboxylate metabolism; Propanoate metabolism; Methane metabolism; Porphyrin metabolism; Sulfur metabolism
